Type IVB secretion/DNA transfer system in Bacterioplanes sanyensis NV9

Genome GCF_002237535.1 (Gammaproteobacteria); 1 of 7 orthologous groups present.

- DotG, Type IVB secretion/DNA transfer system protein DotG/IcmE, contains pentapeptide repeats (COG1357): CHH28_RS14640 (WP_094061009.1, 869 aa), CHH28_RS14645 (WP_094061010.1, 349 aa), CHH28_RS19330 (WP_094061851.1, 116 aa), CHH28_RS20310 (WP_094058383.1, 557 aa)
Not found in this genome: DotC (COG6034), DotD (COG6035), DotE (COG6036), DotF (COG6037), DotH (COG6038), DotN (COG6039)
